One subsystem of Gut microbiome atlas model msp_0226, a genome-scale metabolic model of Desulfovibrionaceae bacterium CIM:MAG 900 (metagenomic species pangenome msp_0226): 11 reactions.
The model file names no subsystems; reactions are grouped by the subsystem or pathway that their identifiers have in BiGG, VMH, KEGG or MetaCyc, so a group may be only a fragment of its pathway.

1. (S)-Lactate:ferricytochrome-c 2-oxidoreductase, EC 1.1.2.3
   2 Cytochrome c3+ + L-Lactate => Pyruvate + 2 H+ + 2 Cytochrome c2+  (cytosol)

2. ATP:pyruvate,water phosphotransferase, EC 2.7.9.2
   H2O + ATP + Pyruvate => Phosphate + AMP + Phosphoenolpyruvate + H+  (cytosol)

3. NTP:pyruvate O2-phosphotransferase, EC 2.7.1.40
   Phosphoenolpyruvate + NDP => Pyruvate + NTP  (cytosol)

4. Pyruvate:oxygen 2-oxidoreductase (phosphorylating), EC 1.2.3.3
   O2 + Phosphate + Pyruvate + 2 H+ => CO2 + H2O2 + Acetylphosphate  (cytosol)

5. Acetyl-CoA:formate C-acetyltransferase, EC 2.3.1.54
   CoA + Pyruvate => Acetyl-CoA + Formate  (cytosol)

6. (S)-Malate:NADP+ oxidoreductase(oxaloacetate-decarboxylating), EC 1.1.1.38, 1.1.1.39, 1.1.1.40, 4.1.1.3
   NAD + L-Malate <=> NADH + CO2 + Pyruvate  (cytosol)

7. (S)-Malate:NADP+ oxidoreductase(oxaloacetate-decarboxylating), EC 1.1.1.38, 1.1.1.39, 1.1.1.40, 4.1.1.3
   NADP + L-Malate <=> NADPH + CO2 + Pyruvate  (cytosol)

8. Acetyl adenylate:CoA ligase (AMP-forming), EC 6.2.1.1
   CoA + Acetyl adenylate => AMP + Acetyl-CoA  (cytosol)

9. Acetate:CoA ligase (AMP-forming), EC 6.2.1.1
   PPi + Acetyl adenylate => ATP + Acetate + H+  (cytosol)

10. S-(2-Hydroxyacyl)glutathione hydrolase, EC 3.1.2.6
   H2O + (R)-S-Lactoylglutathione => GSH + H+ + D-Lactate  (cytosol)

11. (R)-Lactate:ferricytochrome-c 2-oxidoreductase, EC 1.1.2.4, 1.1.2.5
   2 Cytochrome c3+ + D-Lactate => Pyruvate + 2 H+ + 2 Cytochrome c2+  (cytosol)

Subsystem: Pyruvate metabolism